Organism: Lotus japonicus
Source: MapMan bin assignment (PLAZA 5.0)

Genes assigned to this bin (3):
- Lj5g0003683
- Lj4g0013277
- Lj6g0006701

MapMan bin: Protein biosynthesis > ribosome biogenesis > small ribosomal subunit (SSU) > SSU proteome > component RPS24
Identifier: 17.1.3.1.25
Parent bin: Protein biosynthesis > ribosome biogenesis > small ribosomal subunit (SSU) > SSU proteome
